# Oxidative phosphorylation - Mariniplasma anaerobium
KEGG pathway manr00190
Organism: Mariniplasma anaerobium (Prokaryotes > Bacteria > Mycoplasmatota > Mariniplasma)
Projected from a reference pathway through KEGG orthologs, so not all of it need apply to this organism.
Class: Metabolism > Energy metabolism

Reactions
- Ubiquinone + NADH + H+ => Ubiquinol + NAD+. Ubiquinone + NADH + H+ + 4 H+ <=> Ubiquinol + NAD+ + 4 H+ (R11945, EC 7.1.1.2). Catalysed by NADH-quinone oxidoreductase subunit B: MPAN_006210; NADH-quinone oxidoreductase subunit C: MPAN_006220; NADH-quinone oxidoreductase subunit D: MPAN_006230; NADH-quinone oxidoreductase subunit F: MPAN_008050; NADH-quinone oxidoreductase subunit H: MPAN_006200; NADH-quinone oxidoreductase subunit K: MPAN_006170.

Other genes on the map
- atpA_2 (MPAN_003390): ATP synthase subunit alpha [K02111; EC 7.1.2.2, 7.2.2.1]
- atpD (MPAN_003410): ATP synthase subunit beta [K02112; EC 7.1.2.2, 7.2.2.1]
- atpG (MPAN_003400): ATP synthase gamma chain [K02115]
- atpH (MPAN_003380): ATP synthase subunit delta [K02113]
- MPAN_003420: hypothetical protein [K02114]
- atpA_1 (MPAN_003350): ATP synthase subunit a [K02108]
- MPAN_003370: hypothetical protein [K02109]
- MPAN_003360: hypothetical protein [K02110]
- atpA_3 (MPAN_012650): V-type ATP synthase alpha chain [K02117; EC 7.1.2.2, 7.2.2.1]
- atpB (MPAN_012640): V-type ATP synthase beta chain [K02118]
- MPAN_012630: V-type ATP synthase subunit D [K02120]
- MPAN_012670: V-type ATP synthase subunit F [K02122]
- MPAN_012690: V-type ATP synthase subunit I [K02123]
- MPAN_012680: hypothetical protein [K02124]
- ppa (MPAN_001880): inorganic pyrophosphatase [K01507; EC 3.6.1.1]
- ppaX (MPAN_000580): pyrophosphatase PpaX [K06019; EC 3.6.1.1]

Compounds on the reference map, across all species
H2O; ATP; NAD+; NADH; Oxygen; ADP; Orthophosphate; Diphosphate; Succinate; H+; Fumarate; Triphosphate

Modules complete in this genome
- F-type ATPase, prokaryotes and chloroplasts (M00157)
